# Novobiocin biosynthesis - Octadecabacter temperatus
KEGG pathway otm00401
Organism: Octadecabacter temperatus (Prokaryotes > Bacteria > Alphaproteobacteria > Octadecabacter)
The steps and any description are KEGG's general ones. This genome's genes are matched to them by orthology.
Class: Metabolism > Biosynthesis of other secondary metabolites

## Reactions
  L-Tyrosine <=> 3-(4-Hydroxyphenyl)pyruvate. L-Tyrosine + 2-Oxoglutarate <=> 3-(4-Hydroxyphenyl)pyruvate + L-Glutamate (R00734, EC 2.6.1.1, 2.6.1.9). Catalysed by aspartate aminotransferase: OSB_09840; aspartate aminotransferase: tyrB (OSB_01530); histidinol-phosphate aminotransferase: hisC2 (OSB_06190), hisC (OSB_08330).
  Prephenate => 3-(4-Hydroxyphenyl)pyruvate. Prephenate + NAD+ <=> 3-(4-Hydroxyphenyl)pyruvate + CO2 + NADH + H+ (R01728, EC 1.3.1.12). Catalysed by cyclohexadieny/prephenate dehydrogenase: OSB_06200.
